366616.6 (emmamglass/ProbioticsAndWomensHealth): genome-scale metabolic model of Haematobacter missouriensis
File 366616.6.sbml in the GitHub repository emmamglass/ProbioticsAndWomensHealth.

The model has 1395 reactions, 1469 metabolites and 1404 genes. Metabolites by compartment: cytosol 1425, extracellular 44.
The model file names no subsystems; reactions are grouped by the subsystem or pathway that their identifiers have in BiGG, VMH, KEGG or MetaCyc, so a group may be only a fragment of its pathway.

Subsystems (reactions, genes):
- Reactions with no subsystem: 102, 161
- Purine metabolism: 95, 147
- Pyrimidine metabolism: 60, 67
- Porphyrin and chlorophyll metabolism: 50, 56
- Arginine and proline metabolism: 49, 82
- Exchange and demand reactions: 45, 0
- Fatty acid biosynthesis: 41, 48
- Transport: 39, 0
- Glycine, serine and threonine metabolism: 36, 61
- Glycolysis / Gluconeogenesis: 29, 66
- Pentose phosphate pathway: 27, 42
- Glycerophospholipid metabolism: 24, 26
- Valine, leucine and isoleucine degradation: 22, 45
- Phenylalanine, tyrosine and tryptophan biosynthesis: 22, 34
- Alanine, aspartate and glutamate metabolism: 21, 36
- Cysteine and methionine metabolism: 21, 39
- Fatty acid elongation: 20, 19
- Benzoate degradation: 20, 35
- Phenylalanine metabolism: 20, 62
- Metabolism of xenobiotics by cytochrome P450: 20, 22
- Tryptophan metabolism: 19, 23
- Nicotinate and nicotinamide metabolism: 19, 28
- Ubiquinone and other terpenoid-quinone biosynthesis: 18, 28
- Histidine metabolism: 17, 29
- Amino sugar and nucleotide sugar metabolism: 16, 17
- Valine, leucine and isoleucine biosynthesis: 16, 11
- Glyoxylate and dicarboxylate metabolism: 15, 44
- Fructose and mannose metabolism: 15, 20
- Vitamin B6 metabolism: 14, 11
- Pyruvate metabolism: 14, 31
- Pantothenate and CoA biosynthesis: 13, 18
- Citrate cycle (TCA cycle): 13, 18
- Folate biosynthesis: 13, 14
- Fatty Acid Degradation: 11, 53
- Glutathione metabolism: 11, 13
- Methane metabolism: 11, 21
- Thiamine metabolism: 11, 16
- Starch and sucrose metabolism: 11, 15
- Toluene degradation: 11, 8
- Drug metabolism - other enzymes: 10, 11
- Lysine biosynthesis: 10, 19
- Lipopolysaccharide biosynthesis: 10, 15
- Tyrosine metabolism: 10, 16
- Terpenoid backbone biosynthesis: 10, 10
- Riboflavin metabolism: 10, 13
- Xylene degradation: 10, 4
- Glycerolipid metabolism: 9, 12
- One carbon pool by folate: 9, 13
- Pentose and glucuronate interconversions: 9, 13
- Limonene and pinene degradation: 9, 14
- Chlorocyclohexane and chlorobenzene degradation: 9, 9
- Primary bile acid biosynthesis: 9, 7
- beta-Alanine metabolism: 8, 26
- Sulfur metabolism: 8, 16
- Nitrogen metabolism: 8, 17
- Aminobenzoate degradation: 8, 12
- Fluorobenzoate degradation: 8, 4
- Drug metabolism - cytochrome P450: 8, 24
- Chloroalkane and chloroalkene degradation: 7, 21
- Selenocompound metabolism: 7, 27
- Galactose metabolism: 7, 8
- Streptomycin biosynthesis: 7, 14
- Propanoate metabolism: 6, 13
- Peptidoglycan biosynthesis: 6, 8
- Caprolactam degradation: 6, 7
- Biotin metabolism: 6, 10
- Naphthalene degradation: 6, 12
- Glucosinolate biosynthesis: 6, 1
- Butanoate metabolism: 5, 5
- Cyanoamino acid metabolism: 5, 7
- C5-Branched dibasic acid metabolism: 5, 8
- Geraniol degradation: 5, 5
- D-Glutamine and D-glutamate metabolism: 4, 5
- Taurine and hypotaurine metabolism: 4, 7
- Styrene degradation: 4, 8
- Lysine degradation: 4, 5
- Carbon fixation in photosynthetic organisms: 4, 7
- fatty acid beta-oxidation II (peroxisome): 3, 18
- Synthesis and degradation of ketone bodies: 3, 6
- Biosynthesis of unsaturated fatty acids: 3, 16
- Ascorbate and aldarate metabolism: 3, 6
- Biosynthesis of type II polyketide products: 3, 2
- D-Alanine metabolism: 3, 3
- Retinol metabolism: 3, 11
- Carotenoid biosynthesis: 3, 1
- Nitrotoluene degradation: 3, 1
- Monoterpenoid biosynthesis: 3, 1
- Biosynthesis of 12-, 14- and 16-membered macrolides: 3, 1
- alpha-Linolenic acid metabolism: 3, 1
- Aminoacyl-tRNA biosynthesis: 2, 4
- Biosynthesis of siderophore group nonribosomal peptides: 2, 4
- molybdenum cofactor biosynthesis: 2, 11
- Sphingolipid metabolism: 2, 3
- Arachidonic acid metabolism: 2, 1
- Inositol phosphate metabolism: 2, 5
- Carbon fixation pathways in prokaryotes: 2, 3
- D-Arginine and D-ornithine metabolism: 2, 1
- Butirosin and neomycin biosynthesis: 2, 2
- unsaturated, even numbered fatty acid beta-oxidation: 1, 2
- Penicillin and cephalosporin biosynthesis: 1, 2
- beta-alanine biosynthesis II: 1, 7
- Steroid hormone biosynthesis: 1, 2
- Glycosphingolipid biosynthesis - ganglio series: 1, 1
- cyanate degradation: 1, 6
- superpathway of seleno-compound metabolism: 1, 4
- 4-hydroxyphenylacetate degradation: 1, 4
- superpathway of cytosolic glycolysis (plants), pyruvate dehydrogenase and TCA cycle: 1, 6
- Phenylpropanoid biosynthesis: 1, 4
- Steroid degradation: 1, 1
- pyruvate fermentation to acetate and lactate I: 1, 7
- Lipoic acid metabolism: 1, 2
- S-methyl-5'-thioadenosine degradation III: 1, 1
- gallate degradation II: 1, 2
- Ether lipid metabolism: 1, 2
- enterobacterial common antigen biosynthesis: 1, 1
- Biosynthesis of ansamycins: 1, 2
- Kdo transfer to lipid IVA III (Chlamydia): 1, 3
- Bisphenol degradation: 1, 1
- Tetracycline biosynthesis: 1, 1
- Phosphonate and phosphinate metabolism: 1, 2
- Ethylbenzene degradation: 1, 1
- acetyl-CoA fermentation to butanoate II: 1, 1
- glycerol degradation V: 1, 2
- Dioxin degradation: 1, 1
- Polycyclic aromatic hydrocarbon degradation: 1, 1
- sulfide oxidation III (persulfide dioxygenase): 1, 1
- superpathway of (Kdo)2-lipid A biosynthesis: 1, 1
- citrate lyase activation: 1, 1
- base-degraded thiamine salvage: 1, 1
- L-leucine degradation I: 1, 0
- iron reduction and absorption: 1, 0
- L-lysine biosynthesis I: 1, 0

Biomass reaction Biomass Reaction: 0.4 Protein biosynthesis + 0.15 RNA transcription + 0.05 DNA replication + 0.05 Lipid + 0.2 Cofactor Pool + 20 H2O + 20 ATP => Biomass + 20 ADP + 20 Phosphate